MapMan bin: Amino acid metabolism > biosynthesis > shikimate family > shikimate pathway > 5-enolpyruvyl-shikimate 3-phosphate (EPSP) synthase
Species: Allium sativum
Database: MapMan bin assignment (PLAZA 5.0)
Identifier: 4.1.5.1.5
Parent bin: Amino acid metabolism > biosynthesis > shikimate family > shikimate pathway

Genes assigned to this bin (3):
- Asa4G04997
- Asa5G01739
- Asa6G06202
